A KEGG organism pathway
Organism: Chroicocephalus ridibundus (black-headed gull) (Eukaryotes > Animals > Birds > other Neoaves)
Derived from the reference map by orthology, which does not show that the pathway is active here.
Only part of this genome's gene assignments is listed here.

Interactions and regulation (reference wiring, genes placed by orthology):
* Key: -> activation, -| inhibition, => induced expression, =| repressed expression, --- binding, -+- dissociation, ..> indirect effect, -/- lost interaction, ... state change.
* NECTIN3/NECTIN4/134524860 [NECTIN1] --- NECTIN3/NECTIN4/134524860 [NECTIN1]
* NECTIN3/NECTIN4/134524860 [NECTIN1] -> PARD3
* NECTIN3/NECTIN4/134524860 [NECTIN1] ..> SRC
* SRC -> FARP2 (phosphorylation)
* SRC ..> RAC1/RAC2/RAC3
* FARP2 -> CDC42
* CDC42 -> WASL; IQGAP1
* CDC42 ..> RAC1/RAC2/RAC3
* WASL -> ACTB/ACTG1/134520498 [ACTB_G1]
* ACTB/ACTG1/134520498 [ACTB_G1] --- ACTN4/ACTN1; VCL; CTNNA2/CTNNA3/CTNNA1
* ACTN4/ACTN1 --- LMO7; SSX2IP
* LMO7 --- AFDN
* AFDN --- NECTIN3/NECTIN4/134524860 [NECTIN1]
* AFDN -> ACTB/ACTG1/134520498 [ACTB_G1]
* SSX2IP --- AFDN
* CTNNA2/CTNNA3/CTNNA1 --- ACTN4/ACTN1; VCL; CTNNB1
* VCL --- SORBS1
* SORBS1 --- AFDN
* IQGAP1 -> ACTB/ACTG1/134520498 [ACTB_G1]
* RAC1/RAC2/RAC3 -> IQGAP1; the complex of WASF2 group (WASF2, WASF1, WASF3, 134520424 [WASF3]) + BAIAP2
* the complex of WASF2 group + BAIAP2 -> ACTB/ACTG1/134520498 [ACTB_G1]
* CTNND1 -> RAC1 group (RAC1, CDC42, RAC2, RAC3)
* RAC1 group -| IQGAP1
* PTPRM -> CTNNB1; CTNND1 (dephosphorylation)
* 134515666 [CDH1] --- 134515666 [CDH1]; CTNNB1
* CSNK2A2/CSNK2A1/134512327 [CSNK2A] -> CTNNB1 (phosphorylation)
* RHOA -> ACTB/ACTG1/134520498 [ACTB_G1]
* PTPRB -> CTNNB1 (dephosphorylation)
* PTPRF -> CTNNB1 (dephosphorylation)
* PTPN1 -> CTNNB1 (dephosphorylation)
* PTPN6 -> CTNND1 (dephosphorylation)
* PTPRJ -> CTNND1 (dephosphorylation)
* CTNND1 -| RHOA
* TCF7/TCF7L2/LEF1 --- CTNNB1
* IGF1R -| CTNNB1 (phosphorylation)
* CTNNB1 -> CTNNB1
* 134515666 [CDH1] -+- 134515666 [CDH1]; CTNNB1
* IQGAP1 -| CTNNB1
* SRC -| CTNNB1 (phosphorylation)
* YES1 -| CTNND1 (phosphorylation)
* YES1 -> FYN/FGR; FER (phosphorylation)
* FER -| CTNNB1; CTNND1 (phosphorylation)
* FYN/FGR -| CTNNB1; CTNND1 (phosphorylation)
* CTNNA2/CTNNA3/CTNNA1 -+- CTNNB1; ACTB/ACTG1/134520498 [ACTB_G1]
* CTNNA2/CTNNA3/CTNNA1 --- AFDN
* ACTB/ACTG1/134520498 [ACTB_G1] --- AFDN
* CDH5 --- CDH5
* CDH5 --- CTNNB1
* CTNNB1 --- CCM2
* CCM2 --- PDCD10; SMURF1/SMURF2
* SMURF1/SMURF2 -| RHOA (ubiquitination)
* RHOA -> ROCK1/ROCK2
* ROCK1/ROCK2 -> MYL2 group (MYL2, MYL7, MYL9, MYL10) (phosphorylation)
* MET -| CTNND1; CTNNB1 (phosphorylation)
* EGFR/ERBB2 -| CTNND1; CTNNB1 (phosphorylation)
* EGFR/ERBB2 ..> MAPK1
* MAPK1 ..> SNAI2
* FGFR1 ..> SNAI1
* TGFBR2/TGFBR1/134518172 [TGFBR2] ..> SNAI1; the complex of SMAD4/134525821 [SMAD4] + SMAD3
* HEG1 --- KRIT1
* KRIT1 --- CCM2; RAP1A/RAP1B
* RAP1A/RAP1B --- RADIL
* ARHGAP29 -| RHOA
* MAP3K7 -> NLK (phosphorylation)

Genes:
* CTNNB1 (134511454): catenin beta 1 [K02105]
* TCF7 (134521745): transcription factor 7 [K02620]
* 134512327: casein kinase II subunit alpha [K03097; EC 2.7.11.1]
* CSNK2A2 (134515216): casein kinase II subunit alpha [K03097; EC 2.7.11.1]
* CSNK2A1 (134522458): casein kinase II subunit alpha [K03097; EC 2.7.11.1]
* PARD3 (134511090): partitioning defective protein 3 [K04237]
* RAP1A (134525487): Ras-related protein Rap-1A [K04353]
* EGFR (134511534): epidermal growth factor receptor [K04361; EC 2.7.10.1]
* FGFR1 (134526559): (RefSeq) fibroblast growth factor receptor 1 isoform X1 [K04362; EC 2.7.10.1]
* MAPK1 (134522686): mitogen-activated protein kinase 1/3 [K04371; EC 2.7.11.24]
* TGFBR2 (134511379): TGF-beta receptor type-2 [K04388; EC 2.7.11.30]
* 134518172: TGF-beta receptor type-2 [K04388; EC 2.7.11.30]
* RAC1 (134520095): Ras-related C3 botulinum toxin substrate 1 [K04392]
* CDC42 (134524019): cell division control protein 42 [K04393]
* MAP3K7 (134513372): mitogen-activated protein kinase kinase kinase 7 [K04427; EC 2.7.11.25]
* NLK (134518300): nemo like kinase [K04468; EC 2.7.11.24]
* TCF7L2 (134517067): transcription factor 7-like 2 [K04491]
* LEF1 (134516254): lymphoid enhancer-binding factor 1 [K04492]
* EP300 (134509873): E1A/CREB-binding protein [K04498; EC 2.3.1.48]
* CREBBP (134519195): E1A/CREB-binding protein [K04498; EC 2.3.1.48]
* SMAD4 (134508873): mothers against decapentaplegic homolog 4 [K04501]
* 134525821: mothers against decapentaplegic homolog 4 [K04501]
* RHOA (134521709): Ras homolog gene family, member A [K04513]
* ROCK1 (134511915): Rho-associated protein kinase 1 [K04514; EC 2.7.11.39]
* INSR (134526506): (RefSeq) insulin receptor [K04527; EC 2.7.10.1]
* TGFBR1 (134511561): TGF-beta receptor type-1 [K04674; EC 2.7.11.30]
* SMURF1 (134519375): (RefSeq) E3 ubiquitin-protein ligase SMURF1 isoform X1 [K04678; EC 2.3.2.26]
* SMURF2 (134523164): (RefSeq) E3 ubiquitin-protein ligase SMURF2 isoform X1 [K04678; EC 2.3.2.26]
* ERBB2 (134524354): (RefSeq) LOW QUALITY PROTEIN: receptor tyrosine-protein kinase erbB-2 [K05083; EC 2.7.10.1]
* IGF1R (134520272): (RefSeq) insulin-like growth factor 1 receptor isoform X1 [K05087; EC 2.7.10.1]
* MET (134510212): proto-oncogene tyrosine-protein kinase Met [K05099; EC 2.7.10.1]
* BAIAP2 (134523312): BAI1-associated protein 2 [K05627]
* 134515666: cadherin-1-like [K05689]
* CTNND1 (134514214): catenin (cadherin-associated protein), delta 1 [K05690]
* CTNNA2 (134515781): catenin alpha [K05691]
* CTNNA3 (134517054): catenin alpha [K05691]
* CTNNA1 (134521781): catenin alpha [K05691]
* ACTB (134520187): actin beta/gamma 1 [K05692]
* 134520498: actin beta/gamma 1 [K05692]
* ACTG1 (134523569): actin beta/gamma 1 [K05692]
* PTPRM (134511887): receptor-type tyrosine-protein phosphatase mu [K05693; EC 3.1.3.48]
* PTPRB (134510090): receptor-type tyrosine-protein phosphatase beta [K05694; EC 3.1.3.48]
* PTPRF (134519992): receptor-type tyrosine-protein phosphatase F [K05695; EC 3.1.3.48]
* PTPN1 (134522336): tyrosine-protein phosphatase non-receptor type 1 [K05696; EC 3.1.3.48]
* PTPN6 (134524109): tyrosine-protein phosphatase non-receptor type 6 [K05697; EC 3.1.3.48]
* PTPRJ (134514528): (RefSeq) receptor-type tyrosine-protein phosphatase eta [K05698; EC 3.1.3.48]
* ACTN4 (134509619): actinin alpha 1/4 [K05699]
* ACTN1 (134514199): actinin alpha 1/4 [K05699]
* VCL (134517120): vinculin [K05700]
* AFDN (134513074): afadin [K05702]
* FYN (134513299): tyrosine-protein kinase Fyn [K05703; EC 2.7.10.2]
* FGR (134525218): tyrosine-protein kinase Fyn [K05703; EC 2.7.10.2]
* SRC (134522349): tyrosine-protein kinase Src [K05704; EC 2.7.10.2]
* YES1 (134511910): tyrosine-protein kinase Yes [K05705; EC 2.7.10.2]
* SNAI2 (134510763): snail 2 [K05706]
* SNAI1 (134522406): snail 1 [K05707]
* WASF2 (134525215): WAS protein family, member 2 [K05748]
* WASF1 (134513313): WAS protein family, member 1 [K05753]
* 134524860: nectin-1-like [K06081]
* FARP2 (134516906): FERM, RhoGEF and pleckstrin domain protein 2 [K06082]
* WASF3 (134514193): WAS protein family, member 3 [K06083]
* 134520424: WAS protein family, member 3 [K06083]
* LMO7 (134515975): (RefSeq) LIM domain only protein 7 isoform X1 [K06084]
* SSX2IP (134519824): synovial sarcoma, X breakpoint 2 interacting protein [K06085]
* SORBS1 (134517424): sorbin and SH3 domain containing protein 1 [K06086]
* CDH5 (134515546): (RefSeq) cadherin-5 [K06533]
* NECTIN3 (134521978): (RefSeq) nectin-3 isoform X1 [K06592]
* NECTIN4 (134526063): poliovirus receptor-related 4 [K06593]
* RAP1B (134510108): Ras-related protein Rap-1B [K07836]
* RAC2 (134510352): Ras-related C3 botulinum toxin substrate 2 [K07860]
* RAC3 (134523366): Ras-related C3 botulinum toxin substrate 3 [K07861]
* FER (134508352): tyrosine-protein kinase Fer [K08889; EC 2.7.10.2]
* MYL2 (134523066): myosin regulatory light chain 2 [K10351]
* MYL7 (134526730): myosin regulatory light chain 7 [K12754]
* MYL9 (134522469): myosin regulatory light chain 9 [K12755]
* MYL10 (134518532): myosin regulatory light chain 10 [K12756]
* IQGAP1 (134520287): Ras GTPase-activating-like protein IQGAP1 [K16848]
* ROCK2 (134513561): Rho-associated protein kinase 2 [K17388; EC 2.7.11.39]
* KRIT1 (134511207): Krev interaction trapped protein 1 [K17705]
* PDCD10 (134517513): programmed cell death protein 10 [K18269]
* ARHGAP29 (134519734): Rho GTPase-activating protein 29 [K20644]
* SMAD3 (134520595): mothers against decapentaplegic homolog 3 [K23605]
* WASL (134510243): neural Wiskott-Aldrich syndrome protein [K23612]
* HEG1 (134518290): protein HEG [K24472]
* CCM2 (134510969): cerebral cavernous malformations 2 [K26416]
* RADIL (134519323): Ras-associating and dilute domain-containing protein [K26418]

The pathway described above: Adherens junction - Chroicocephalus ridibundus (black-headed gull)
KEGG pathway crid04520
Class: Cellular Processes > Cellular community - eukaryotes

Cell-cell adherens junctions (AJs), the most common type of intercellular adhesions, are important for maintaining tissue architecture and cell polarity and can limit cell movement and proliferation. At AJs, E-cadherin serves as an essential cell adhesion molecules (CAMs). The cytoplasmic tail binds beta-catenin, which in turn binds alpha-catenin. Alpha-catenin is associated with F-actin bundles directly and indirectly. The integrity of the cadherin-catenin complex is negatively regulated by phosphorylation of beta-catenin by receptor tyrosine kinases (RTKs) and cytoplasmic tyrosine kinases (Fer, Fyn, Yes, and Src), which leads to dissociation of the cadherin-catenin complex. Integrity of this complex is positively regulated by beta -catenin phosphorylation by casein kinase II, and dephosphorylation by protein tyrosine phosphatases. Changes in the phosphorylation state of beta-catenin affect cell-cell adhesion, cell migration and the level of signaling beta-catenin. Wnt signaling acts as a positive regulator of beta-catenin by inhibiting beta-catenin degradation, which stabilizes beta-catenin, and causes its accumulation. Cadherin may acts as a negative regulator of signaling beta-catenin as it binds beta-catenin at the cell surface and thereby sequesters it from the nucleus. Nectins also function as CAMs at AJs, but are more highly concentrated at AJs than E-cadherin. Nectins transduce signals through Cdc42 and Rac, which reorganize the actin cytoskeleton, regulate the formation of AJs, and strengthen cell-cell adhesion.
